Organism: Pseudomonas fluvialis. Proteins placed by automatic annotation (unreviewed entries).

Sub-pathway: L-cysteine from L-serine
Step 2 of 2: cysteine synthase (EC 2.5.1.47). Genes: HNP49_001303 (A0A7X0BRU9), HNP49_002285 (A0A7X0BSL6)
  O-acetyl-L-serine + hydrogen sulfide = L-cysteine + acetate [RHEA:14829]

Pathway: L-cysteine biosynthesis (amino-acid biosynthesis) in Pseudomonas fluvialis.
